Organism: Lasius niger. Proteins placed by automatic annotation (unreviewed entries).

Sub-pathway: (S)-3-hydroxy-3-methylglutaryl-CoA from 3-isovaleryl-CoA
Step 1 of 3: isovaleryl-CoA dehydrogenase (EC 1.3.8.4); short-chain acyl-CoA dehydrogenase (EC 1.3.8.1). Genes: RF55_8807 (A0A0J7KM86)
  3-methylbutanoyl-CoA + oxidized [electron-transfer flavoprotein] + H(+) = 3-methylbut-2-enoyl-CoA + reduced [electron-transfer flavoprotein] [RHEA:12276]
  butanoyl-CoA + oxidized [electron-transfer flavoprotein] + H(+) = (2E)-butenoyl-CoA + reduced [electron-transfer flavoprotein] [RHEA:24004]
  hexanoyl-CoA + oxidized [electron-transfer flavoprotein] + H(+) = (2E)-hexenoyl-CoA + reduced [electron-transfer flavoprotein] [RHEA:43464]
  pentanoyl-CoA + oxidized [electron-transfer flavoprotein] + H(+) = (2E)-pentenoyl-CoA + reduced [electron-transfer flavoprotein] [RHEA:43456]
Step 2 of 3: methylcrotonoyl-CoA carboxylase (EC 6.4.1.4). Genes: RF55_1353 (A0A0J7L6X9)
  3-methylbut-2-enoyl-CoA + hydrogencarbonate + ATP = 3-methyl-(2E)-glutaconyl-CoA + ADP + phosphate + H(+) [RHEA:13589]

Pathway: L-leucine degradation (amino-acid degradation) in Lasius niger.
